Organism: Brassica rapa
Source: MapMan bin assignment (PLAZA 5.0)

Genes assigned to this bin (1):
- BraA04t17214Z

MapMan bin: DNA damage response > DNA damage sensing and signalling > DNA damage checkpoint activation > ATR-ATRIP DNA damage sensor complex > kinase component ATR
Identifier: 14.1.3.1.1
Parent bin: DNA damage response > DNA damage sensing and signalling > DNA damage checkpoint activation > ATR-ATRIP DNA damage sensor complex
